L-methionine biosynthesis via salvage pathway in Brunnivagina elsteri CCALA 953

Class: Amino-acid biosynthesis. Proteins placed by automatic annotation (unreviewed entries).

Sub-pathway: S-methyl-5-thio-alpha-D-ribose 1-phosphate from S-methyl-5'-thioadenosine (phosphorylase route)
Step 1 of 1: S-methyl-5'-thioadenosine phosphorylase (EC 2.4.2.28). Genes: mtnP (CK510_14335, A0A2A2TI10)
  S-methyl-5'-thioadenosine + phosphate = 5-(methylsulfanyl)-alpha-D-ribose 1-phosphate + adenine [RHEA:11852]

Sub-pathway: L-methionine from S-methyl-5-thio-alpha-D-ribose 1-phosphate
Step 1 of 6: S-methyl-5-thioribose-1-phosphate isomerase (EC 5.3.1.23). Genes: mtnA (CK510_22415, A0A2A2TE17)
  5-(methylsulfanyl)-alpha-D-ribose 1-phosphate = 5-(methylsulfanyl)-D-ribulose 1-phosphate [RHEA:19989]
Step 2 of 6: methylthioribulose 1-phosphate dehydratase (EC 4.2.1.109). Genes: mtnB (CK510_06060, A0A2A2TMG8)
  5-(methylsulfanyl)-D-ribulose 1-phosphate = 5-methylsulfanyl-2,3-dioxopentyl phosphate + H2O [RHEA:15549]
Step 5 of 6: acireductone dioxygenase (Ni(2+)-requiring) (EC 1.13.11.53); acireductone dioxygenase (Fe(2+)-requiring) (EC 1.13.11.54). Genes: mtnD (CK510_06070, A0A2A2TMQ8)
  1,2-dihydroxy-5-(methylsulfanyl)pent-1-en-3-one + O2 = 3-(methylsulfanyl)propanoate + CO + formate + 2 H(+) [RHEA:14161]
  1,2-dihydroxy-5-(methylsulfanyl)pent-1-en-3-one + O2 = 4-methylsulfanyl-2-oxobutanoate + formate + 2 H(+) [RHEA:24504]
